A KEGG organism pathway
Organism: Erwinia pyrifoliae DSM 12163 (Prokaryotes > Bacteria > Enterobacteria > Erwinia)
Genes are placed on KEGG's reference pathway by orthology. The organism may not use every step.

## Reaction sequence 1 (genes listed for only part of it)
(1) Acetyl-CoA + Oxaloacetate <=> Citrate. Citrate + CoA <=> Acetyl-CoA + H2O + Oxaloacetate (R00351, EC 2.3.3.1). Catalysed by citrate synthase: gltA (EPYR_02645).
(2) Citrate <=> cis-Aconitate. Citrate <=> cis-Aconitate + H2O (R01325, EC 4.2.1.3). Catalysed by aconitate hydratase: acnA (EPYR_01812); aconitate hydratase 2 / 2-methylisocitrate dehydratase: acnB (EPYR_00862).
(3) cis-Aconitate <=> Isocitrate. Isocitrate <=> cis-Aconitate + H2O (R01900, EC 4.2.1.3). Catalysed by aconitate hydratase: acnA; aconitate hydratase 2 / 2-methylisocitrate dehydratase: acnB.
(4) Isocitrate => Glyoxylate. Reaction R00479. No gene is listed for this step.
(5) Acetyl-CoA + Glyoxylate => (S)-Malate. Reaction R00472 or R00473 then R10612. No gene is listed for this step.
(6) (S)-Malate <=> Oxaloacetate. (S)-Malate + NAD+ <=> Oxaloacetate + NADH + H+ (R00342, EC 1.1.1.37). Catalysed by malate dehydrogenase: mdh (EPYR_00318).

## Further reactions
Acetyl-CoA => Acetoacetyl-CoA. 2 Acetyl-CoA <=> CoA + Acetoacetyl-CoA (R00238, EC 2.3.1.9). Catalysed by acetyl-CoA C-acetyltransferase: vraB (EPYR_00844).
2-Phosphoglycolate => Glycolate. 2-Phosphoglycolate + H2O <=> Glycolate + Orthophosphate (R01334, EC 3.1.3.18). Catalysed by phosphoglycolate phosphatase: gph (EPYR_03669).
Hydrogen peroxide => Oxygen. 2 Hydrogen peroxide <=> Oxygen + 2 H2O (R00009, EC 1.11.1.6). Catalysed by catalase: katA (EPYR_01957).
Glycine => L-Serine. 5,10-Methylenetetrahydrofolate + Glycine + H2O <=> Tetrahydrofolate + L-Serine (R00945, EC 2.1.2.1). Catalysed by glycine hydroxymethyltransferase: glyA (EPYR_01084).
Hydroxypyruvate => D-Glycerate. D-Glycerate + NAD+ <=> Hydroxypyruvate + NADH + H+ (R01388, EC 1.1.1.81). Catalysed by glyoxylate/hydroxypyruvate/2-ketogluconate reductase: yiaE (EPYR_03941); glyoxylate/hydroxypyruvate reductase: yiaE (EPYR_01573).
Hydroxypyruvate => D-Glycerate. D-Glycerate + NADP+ <=> Hydroxypyruvate + NADPH + H+ (R01392, EC 1.1.1.79, 1.1.1.81). Catalysed by glyoxylate/hydroxypyruvate/2-ketogluconate reductase: yiaE; glyoxylate/hydroxypyruvate reductase: yiaE.
Glycine => Ammonia. Glycine + Tetrahydrofolate + NAD+ <=> 5,10-Methylenetetrahydrofolate + Ammonia + CO2 + NADH + H+ (R01221, EC 1.4.1.27). Catalysed by glycine cleavage system P protein (glycine dehydrogenase): gcvP (EPYR_03178); dihydrolipoyl dehydrogenase: lpdA (EPYR_00836); glycine cleavage system T protein (aminomethyltransferase): gcvT (EPYR_03180); glycine cleavage system H protein: gcvH (EPYR_03179).
Glycolate <=> Glyoxylate. Glycolate + NADP+ <=> Glyoxylate + NADPH + H+ (R00465, EC 1.1.1.79). Catalysed by glyoxylate/hydroxypyruvate/2-ketogluconate reductase: yiaE; glyoxylate/hydroxypyruvate reductase: yiaE.
L-Glutamate => L-Glutamine. ATP + L-Glutamate + Ammonia <=> ADP + Orthophosphate + L-Glutamine (R00253, EC 6.3.1.2). Catalysed by glutamine synthetase: glnA (EPYR_00031).
D-Glycerate => 2-Phospho-D-glycerate. D-Glycerate + ATP <=> 2-Phospho-D-glycerate + ADP (R08572, EC 2.7.1.165). Catalysed by glycerate 2-kinase: glxK (EPYR_03079).
Acetate => Acetyl-CoA. ATP + Acetate + CoA <=> AMP + Diphosphate + Acetyl-CoA (R00235, EC 6.2.1.1). Catalysed by acetyl-CoA synthetase: acs (EPYR_03521).
N-Formylderivatives => Formate. N-Formyl-L-glutamate + H2O <=> Formate + L-Glutamate (R00525, EC 3.5.1.68). Catalysed by N-formylglutamate deformylase: hutG (EPYR_02541).
N-Formylderivatives => Formate. 10-Formyltetrahydrofolate + H2O <=> Formate + Tetrahydrofolate (R00944, EC 3.5.1.10). Catalysed by formyltetrahydrofolate deformylase: purU (EPYR_01766).

This pathway is Glyoxylate and dicarboxylate metabolism - Erwinia pyrifoliae DSM 12163.
KEGG pathway epr00630
Class: Metabolism > Carbohydrate metabolism

## Modules complete in this genome
Glycine cleavage system (M00621)
